# Benzoate degradation - Acetohalobium arabaticum
KEGG pathway aar00362
Organism: Acetohalobium arabaticum (Prokaryotes > Bacteria > Clostridia > Acetohalobium)
The steps and any description are KEGG's general ones. This genome's genes are matched to them by orthology.
Class: Metabolism > Xenobiotics biodegradation and metabolism

Reactions:
2-Hydroxymuconate <=> gamma-Oxalocrotonate (R03966, EC 5.3.2.6). Catalysed by 4-oxalocrotonate tautomerase: Acear_1896.
Acetoacetyl-CoA => Acetyl-CoA. 2 Acetyl-CoA <=> CoA + Acetoacetyl-CoA (R00238, EC 2.3.1.9). Catalysed by acetyl-CoA C-acetyltransferase: Acear_1839.

Compounds on the reference map, across all species:
Pyruvate; Acetyl-CoA; Oxaloacetate; Acetaldehyde; Catechol; Succinyl-CoA; Phenol; 4-Hydroxybenzoate; Benzoate; 2,3-Dihydroxybenzoate; 3,4-Dihydroxybenzoate; Acetoacetyl-CoA; Benzoyl-CoA; Glutaryl-CoA; Hydroquinone; 3-Hydroxybenzoate; 2-Hydroxy-2,4-pentadienoate; 2,5-Dihydroxybenzoate; 2-Hydroxymuconate semialdehyde; 3-Oxoadipate; Crotonoyl-CoA; Pimeloyl-CoA; (S)-3-Hydroxybutanoyl-CoA; 3-Carboxy-cis,cis-muconate; 2-Carboxy-2,5-dihydro-5-oxofuran-2-acetate; Benzene; Resorcinol; 2-Maleylacetate; 3-Oxoadipyl-CoA; Glutaconyl-1-CoA; cis,cis-Muconate; 2-Hydroxymuconate; 4-Methoxybenzoate; Benzene-1,2,4-triol; 4-Hydroxybenzoyl-CoA; gamma-Oxalocrotonate; 2-Oxo-2,3-dihydrofuran-5-acetate; 4-Hydroxy-2-oxopentanoate; 2-Pyrone-4,6-dicarboxylate; 3-Hydroxy-cis,cis-muconate; 4-Oxocyclohexanecarboxylate; cis-1,2-Dihydrobenzene-1,2-diol; 4-Carboxy-4-hydroxy-2-oxoadipate; (1E,3E)-4-Hydroxybuta-1,3-diene-1,2,4-tricarboxylate; trans-4-Hydroxycyclohexanecarboxylate; (1E)-4-Oxobut-1-ene-1,2,4-tricarboxylate; 3-Carboxy-2-hydroxymuconate semialdehyde; 4-Carboxy-2-hydroxymuconate semialdehyde; 3-Carboxy-2,5-dihydro-5-oxofuran-2-acetate; 2-Hydroxy-2-hydropyrone-4,6-dicarboxylate; Parapyruvate; 4-Methylene-2-oxoglutarate; (1R,6S)-1,6-Dihydroxycyclohexa-2,4-diene-1-carboxylate; Cyclohexa-1,5-diene-1-carbonyl-CoA; 2-Aminobenzenesulfonate; 3-Sulfocatechol; 3-Hydroxypimeloyl-CoA; 3-Oxopimeloyl-CoA; 6-Carboxyhex-2-enoyl-CoA; 6-Hydroxycyclohex-1-ene-1-carbonyl-CoA; Cyclohexa-2,5-diene-1-carbonyl-CoA; Cyclohexa-1,4-diene-1-carbonyl-CoA; Cyclohex-1-ene-1-carbonyl-CoA; 2-Hydroxycyclohexane-1-carbonyl-CoA; 2-Oxocyclohexane-1-carbonyl-CoA; 6-Oxocyclohex-1-ene-1-carbonyl-CoA; Cyclohexane-1-carboxylate; Cyclohexane-1-carbonyl-CoA; 5-Carboxy-2-pentenoyl-CoA; (S)-5-Oxo-2,5-dihydrofuran-2-acetate; 3,4-Didehydroadipyl-CoA; 3,4-Didehydroadipyl-CoA semialdehyde; 2,3-Epoxy-2,3-dihydrobenzoyl-CoA; 2,6-Dihydroxybenzoate; cis-4-Hydroxycyclohexane-1-carboxylate; 4-Oxocyclohex-2-ene-1-carboxylate; 4-Oxocyclohex-2,5-dienecarboxylate

Related pathways:
Glycolysis / Gluconeogenesis; Citrate cycle (TCA cycle); Tyrosine metabolism; Phenylalanine metabolism; Aminobenzoate degradation; Folate biosynthesis
